glycerophosphodiester degradation in Hypericibacter adhaerens
Subsystem of Hypericibacter-adhaerens (paromita98/RECONSTRUCTION-OF-GENOME-SCALE-METABOLIC-MODEL), a genome-scale metabolic model of Hypericibacter adhaerens. It holds 12 reactions and 2 genes.

1. sn-Glycero-3-phosphocholine glycerophosphohydrolase (rxn00758_c0), EC 3.1.4.2
   H2O + Glycerophosphocholine -> H+ + Choline + Glycerol-3-phosphate  (cytosol)
   Genes: NZ_CP042582_1_4438080_4436335

2. glycerol-3-phosphate dehydrogenase (menaquinone 7) (rxn05739_c0), EC 1.1.5.3
   Glycerol-3-phosphate + Menaquinone 7 -> Glycerone-phosphate + mql7  (cytosol)
   Genes: NZ_CP042582_1_4623263_4621779

3. sn-glycerol 3-phosphate:ubiquinone-8 oxidoreductase (rxn08556_c0), EC 1.1.5.3
   Glycerol-3-phosphate + Ubiquinone-8 -> Glycerone-phosphate + Ubiquinol-8  (cytosol)
   Genes: NZ_CP042582_1_4623263_4621779

4. glycerol-3-phosphate dehydrogenase (menaquinone-8) (rxn08557_c0), EC 1.1.5.3
   Glycerol-3-phosphate + Menaquinone 8 -> Glycerone-phosphate + Menaquinol 8  (cytosol)
   Genes: NZ_CP042582_1_4623263_4621779

5. anaerobic glycerol-3-phosphate dehydrogenase (rxn08558_c0), EC 1.1.5.3
   Glycerol-3-phosphate + 2-Demethylmenaquinone 8 -> Glycerone-phosphate + 2-Demethylmenaquinol 8  (cytosol)
   Genes: NZ_CP042582_1_4623263_4621779

6. glycerol-3-phosphate dehydrogenase (methylmenaquinone 7) (rxn13709_c0), EC 1.1.5.3
   Glycerol-3-phosphate + methylmenaquinone 7 -> Glycerone-phosphate + methymenaquinol 7  (cytosol)
   Genes: NZ_CP042582_1_4623263_4621779

7. sn-glycerol 3-phosphate:ubiquinone oxidoreductase (rxn14017_c0), EC 1.1.5.3
   Glycerol-3-phosphate + Q -> Glycerone-phosphate + QH2  (cytosol)
   Genes: NZ_CP042582_1_4623263_4621779

8. sn-glycerol 3-phosphate:quinone oxidoreductase (rxn14229_c0), EC 1.1.5.3
   Glycerol-3-phosphate + Chinone -> Glycerone-phosphate + Quinol  (cytosol)
   Genes: NZ_CP042582_1_4623263_4621779

9. 1-(sn-glycero-3-phospho)-1D-myo-inositol glycerophosphohydrolase (rxn00889_c0), EC 3.1.4.46
   H2O + sn-glycero-3-Phospho-1-inositol -> H+ + Glycerol-3-phosphate + L-Inositol  (cytosol)

10. sn-Glycero-3-phosphoethanolamine glycerophosphohydrolase (rxn01073_c0), EC 3.1.4.2
   H2O + Glycerophosphoethanolamine -> H+ + Glycerol-3-phosphate + Aminoethanol  (cytosol)
   Genes: NZ_CP042582_1_4438080_4436335

11. Glycerophosphodiester phosphodiesterase (Glycerophosphoserine) (rxn08668_c0), EC 3.1.4.46
   H2O + Glycerophosphoserine -> H+ + L-Serine + Glycerol-3-phosphate  (cytosol)

12. Glycerophosphodiester phosphodiesterase (Glycerophosphoglycerol) (rxn08669_c0), EC 3.1.4.46
   H2O + Glycerophosphoglycerol -> H+ + Glycerol-3-phosphate + Glycerol  (cytosol)

Genes: NZ_CP042582_1_4438080_4436335, NZ_CP042582_1_4623263_4621779